Lipid A biosynthesis in Herminiimonas arsenicoxydans

Genome GCA_000026125.1 (Betaproteobacteria); 9 of 9 orthologous groups present.

- LpxA, Acyl-[acyl carrier protein]--UDP-N-acetylglucosamine O-acyltransferase (COG1043; EC 2.3.1.129): HEAR1347 (CAL61520.1, 262 aa)
  a (3R)-hydroxyacyl-[ACP] + UDP-N-acetyl-alpha-D-glucosamine = a UDP-3-O-[(3R)-3-hydroxyacyl]-N-acetyl-alpha-D-glucosamine + holo-[ACP]
- LpxC, UDP-3-O-acyl-N-acetylglucosamine deacetylase (COG0774; EC 3.5.1.108): HEAR2803 (CAL62917.1, 311 aa)
  a UDP-3-O-[(3R)-3-hydroxyacyl]-N-acetyl-alpha-D-glucosamine + H2O = a UDP-3-O-[(3R)-3-hydroxyacyl]-alpha-D-glucosamine + acetate
- LpxD, UDP-3-O-[3-hydroxymyristoyl] glucosamine N-acyltransferase (COG1044; EC 2.3.1.191): HEAR1345 (CAL61518.1, 350 aa)
  a UDP-3-O-[(3R)-3-hydroxyacyl]-alpha-D-glucosamine + a (3R)-hydroxyacyl-[ACP] = a UDP-2-N,3-O-bis[(3R)-3-hydroxyacyl]-alpha-D-glucosamine + holo-[ACP] + H(+)
- LpxB, Lipid A disaccharide synthetase (COG0763; EC 2.4.1.182): HEAR1348 (CAL61521.1, 393 aa)
  a lipid X + a UDP-2-N,3-O-bis[(3R)-3-hydroxyacyl]-alpha-D-glucosamine = a lipid A disaccharide + UDP + H(+)
- LpxK, Tetraacyldisaccharide-1-P 4'-kinase (Lipid A 4'-kinase) (COG1663; EC 2.7.1.130): HEAR2490 (CAL62618.1, 356 aa)
  a lipid A disaccharide + ATP = a lipid IVA + ADP + H(+)
- KdsA, 3-deoxy-D-manno-octulosonic acid (KDO) 8-phosphate synthase (COG2877; EC 2.5.1.55): HEAR0454 (CAL60670.1, 280 aa)
  D-arabinose 5-phosphate + phosphoenolpyruvate + H2O = 3-deoxy-alpha-D-manno-2-octulosonate-8-phosphate + phosphate
- KdsB, CMP-2-keto-3-deoxyoctulosonic acid synthetase (COG1212; EC 2.7.7.38): HEAR2488 (CAL62616.1, 250 aa)
  3-deoxy-alpha-D-manno-oct-2-ulosonate + CTP = CMP-3-deoxy-beta-D-manno-octulosonate + diphosphate
- KdtA, 3-deoxy-D-manno-octulosonic-acid transferase (COG1519; EC 2.4.99.12;EC 2.4.99.13): HEAR2720 (CAL62840.2, 368 aa)
  a lipid IVA + CMP-3-deoxy-beta-D-manno-octulosonate = an alpha-Kdo-(2->6)-lipid IVA + CMP + H(+); an alpha-Kdo-(2->6)-lipid IVA + CMP-3-deoxy-beta-D-manno-octulosonate = an alpha-Kdo-(2->4)-alpha-Kdo-(2->6)-lipid IVA + CMP + H(+)
- LpxP, Palmitoleoyl-ACP: Kdo2-lipid-IV acyltransferase (COG1560; EC 2.3.1.242): HEAR2953 (CAL63065.1, 290 aa), HEAR2954 (CAL63066.1, 292 aa)
  (9Z)-hexadecenoyl-[ACP] + alpha-Kdo-(2->4)-alpha-Kdo-(2->6)-lipid IVA (E. coli) = (9Z)-hexadecenoyl-(Kdo)2-lipid IVA (E. coli) + holo-[ACP]
